Protoporphyrin-IX biosynthesis in Streptomyces aurantiacus JA 4570

Class: Porphyrin-containing compound metabolism. Proteins placed by automatic annotation (unreviewed entries).

Sub-pathway: 5-aminolevulinate from L-glutamyl-tRNA(Glu)
Step 1 of 2: glutamyl-tRNA reductase (EC 1.2.1.70). Genes: hemA (STRAU_2126, S3ZMR5)
  (S)-4-amino-5-oxopentanoate + tRNA(Glu) + NADP(+) = L-glutamyl-tRNA(Glu) + NADPH + H(+) [RHEA:12344]
Step 2 of 2: glutamate-1-semialdehyde 2,1-aminomutase (EC 5.4.3.8). Genes: hemL (STRAU_2147, S4A214)
  (S)-4-amino-5-oxopentanoate = 5-aminolevulinate [RHEA:14265]

Sub-pathway: coproporphyrinogen-III from 5-aminolevulinate
Step 1 of 4: porphobilinogen synthase (EC 4.2.1.24). Genes: STRAU_2123 (S3ZNQ1)
  2 5-aminolevulinate = porphobilinogen + 2 H2O + H(+) [RHEA:24064]
Step 4 of 4: uroporphyrinogen decarboxylase (EC 4.1.1.37). Genes: hemE (STRAU_5077, S4AK63)
  uroporphyrinogen III + 4 H(+) = coproporphyrinogen III + 4 CO2 [RHEA:19865]
